Pathway: Fatty acid degradation - Microterricola viridarii
KEGG pathway mvd00071
Organism: Microterricola viridarii (Prokaryotes > Bacteria > Actinomycetota > Microterricola)
Projected from a reference pathway through KEGG orthologs, so not all of it need apply to this organism.
Class: Metabolism > Lipid metabolism

Reactions:
- trans-Hexadec-2-enoyl-CoA <=> (S)-3-Hydroxyhexadecanoyl-CoA. (S)-3-Hydroxyhexadecanoyl-CoA <=> trans-Hexadec-2-enoyl-CoA + H2O (R04738, EC 4.2.1.17). Catalysed by enoyl-CoA hydratase: AWU67_13695.
- 3-Oxopalmitoyl-CoA <=> Tetradecanoyl-CoA + Acetyl-CoA. Tetradecanoyl-CoA + Acetyl-CoA <=> CoA + 3-Oxopalmitoyl-CoA (R03991, EC 2.3.1.16). Catalysed by acetyl-CoA acyltransferase: AWU67_04970.
- trans-Tetradec-2-enoyl-CoA <=> (S)-3-Hydroxytetradecanoyl-CoA. (S)-3-Hydroxytetradecanoyl-CoA <=> trans-Tetradec-2-enoyl-CoA + H2O (R04740, EC 4.2.1.17). Catalysed by enoyl-CoA hydratase: AWU67_13695.
- 3-Oxotetradecanoyl-CoA <=> Lauroyl-CoA + Acetyl-CoA. Lauroyl-CoA + Acetyl-CoA <=> CoA + 3-Oxotetradecanoyl-CoA (R03858, EC 2.3.1.16). Catalysed by acetyl-CoA acyltransferase: AWU67_04970.
- 2-trans-Dodecenoyl-CoA <=> (S)-3-Hydroxydodecanoyl-CoA. (S)-3-Hydroxydodecanoyl-CoA <=> 2-trans-Dodecenoyl-CoA + H2O (R04170, EC 4.2.1.17). Catalysed by enoyl-CoA hydratase: AWU67_13695.
- 3-Oxododecanoyl-CoA <=> Decanoyl-CoA + Acetyl-CoA. Decanoyl-CoA + Acetyl-CoA <=> CoA + 3-Oxododecanoyl-CoA (R04742, EC 2.3.1.16). Catalysed by acetyl-CoA acyltransferase: AWU67_04970.
- trans-Dec-2-enoyl-CoA <=> (S)-Hydroxydecanoyl-CoA. (S)-Hydroxydecanoyl-CoA <=> trans-Dec-2-enoyl-CoA + H2O (R04744, EC 4.2.1.17). Catalysed by enoyl-CoA hydratase: AWU67_13695.
- 3-Oxodecanoyl-CoA <=> Octanoyl-CoA + Acetyl-CoA. Octanoyl-CoA + Acetyl-CoA <=> CoA + 3-Oxodecanoyl-CoA (R03778, EC 2.3.1.16). Catalysed by acetyl-CoA acyltransferase: AWU67_04970.
- trans-Oct-2-enoyl-CoA <=> (S)-3-Hydroxyoctanoyl-CoA. (S)-3-Hydroxyoctanoyl-CoA <=> trans-Oct-2-enoyl-CoA + H2O (R04746, EC 4.2.1.17). Catalysed by enoyl-CoA hydratase: AWU67_13695.
- 3-Oxooctanoyl-CoA <=> Hexanoyl-CoA + Acetyl-CoA. Hexanoyl-CoA + Acetyl-CoA <=> CoA + 3-Oxooctanoyl-CoA (R04747, EC 2.3.1.16). Catalysed by acetyl-CoA acyltransferase: AWU67_04970.
- trans-Hex-2-enoyl-CoA <=> (S)-Hydroxyhexanoyl-CoA. (S)-Hydroxyhexanoyl-CoA <=> trans-Hex-2-enoyl-CoA + H2O (R04749, EC 4.2.1.17). Catalysed by enoyl-CoA hydratase: AWU67_13695.
- 3-Oxohexanoyl-CoA <=> Butanoyl-CoA + Acetyl-CoA. Acetyl-CoA + Butanoyl-CoA <=> CoA + 3-Oxohexanoyl-CoA (R01177, EC 2.3.1.16, 2.3.1.9). Catalysed by acetyl-CoA C-acetyltransferase: AWU67_03450, AWU67_09155, AWU67_13670; acetyl-CoA acyltransferase: AWU67_04970.
- Crotonoyl-CoA <=> (S)-3-Hydroxybutanoyl-CoA. (S)-3-Hydroxybutanoyl-CoA <=> Crotonoyl-CoA + H2O (R03026, EC 4.2.1.17). Catalysed by enoyl-CoA hydratase: AWU67_13695.
- Acetoacetyl-CoA <=> Acetyl-CoA. 2 Acetyl-CoA <=> CoA + Acetoacetyl-CoA (R00238, EC 2.3.1.16, 2.3.1.9). Catalysed by acetyl-CoA C-acetyltransferase: AWU67_03450, AWU67_09155, AWU67_13670; acetyl-CoA acyltransferase: AWU67_04970.
- Hexadecanoic acid <=> Palmitoyl-CoA. ATP + Hexadecanoic acid + CoA <=> AMP + Palmitoyl-CoA + Diphosphate (R01280, EC 6.2.1.3). Catalysed by long-chain-fatty-acid---CoA ligase: AWU67_03005, AWU67_03455, AWU67_07460, AWU67_12230, AWU67_15665.
- Glutaryl-CoA => Crotonoyl-CoA. Glutaryl-CoA + FAD <=> FADH2 + Crotonoyl-CoA + CO2 (R02487, EC 1.3.8.6). Catalysed by glutaryl-CoA dehydrogenase: AWU67_01820, AWU67_02100.
- Primary alcohol <=> Aldehyde. Primary alcohol + NAD+ <=> Aldehyde + NADH + H+ (R00623, EC 1.1.1.1). Catalysed by alcohol dehydrogenase, propanol-preferring: AWU67_06670.
- Aldehyde <=> Fatty acid. Aldehyde + NAD+ + H2O <=> Fatty acid + NADH + H+ (R00631, EC 1.2.1.3). Catalysed by aldehyde dehydrogenase (NAD+): AWU67_03690.
- Oxidized rubredoxin => Reduced rubredoxin. 2 Reduced rubredoxin + NAD+ + H+ <=> 2 Oxidized rubredoxin + NADH (R02000, EC 1.18.1.3). Catalysed by 3-phenylpropionate/trans-cinnamate dioxygenase ferredoxin reductase component: AWU67_10880, AWU67_11495.

Modules complete in this genome:
- beta-Oxidation, acyl-CoA synthesis (M00086)
